A KEGG organism pathway
Organism: Nitrosococcus watsonii (Prokaryotes > Bacteria > other Gammaproteobacteria > Nitrosococcus)
Derived from the reference map by orthology, which does not show that the pathway is active here.

Reaction sequence 1:
1. D-Glucose 1-phosphate => dTDP-glucose. dTTP + D-Glucose 1-phosphate <=> Diphosphate + dTDP-glucose (R02328, EC 2.7.7.24). Catalysed by glucose-1-phosphate thymidylyltransferase: Nwat_2335.
2. dTDP-glucose => dTDP-4-oxo-6-deoxy-D-glucose. dTDP-glucose <=> dTDP-4-oxo-6-deoxy-D-glucose + H2O (R06513, EC 4.2.1.46). Catalysed by dTDP-glucose 4,6-dehydratase: Nwat_2336.
3. dTDP-4-oxo-6-deoxy-D-glucose <=> dTDP-4-dehydro-beta-L-rhamnose (R06514, EC 5.1.3.13). Catalysed by dTDP-4-dehydrorhamnose 3,5-epimerase: Nwat_2334.
4. dTDP-4-dehydro-beta-L-rhamnose => dTDP-L-rhamnose. dTDP-L-rhamnose + NADP+ <=> dTDP-4-dehydro-beta-L-rhamnose + NADPH + H+ (R02777, EC 1.1.1.133). Catalysed by dTDP-4-dehydrorhamnose reductase: Nwat_2333.

Further reactions:
- D-Glucose 1-phosphate <=> D-Glucose 6-phosphate (R08639, EC 5.4.2.2). Catalysed by phosphoglucomutase: Nwat_1388; phosphomannomutase / phosphoglucomutase: Nwat_3050.
- D-Glucose 6-phosphate <=> 1D-myo-Inositol 3-phosphate (R07324, EC 5.5.1.4). Catalysed by myo-inositol-1-phosphate synthase: Nwat_3036.
- 1D-myo-Inositol 3-phosphate => myo-Inositol. 1D-myo-Inositol 3-phosphate + H2O <=> myo-Inositol + Orthophosphate (R01187, EC 3.1.3.25). Catalysed by myo-inositol-1(or 4)-monophosphatase: Nwat_1275, Nwat_2393.
- D-Glucose => D-Glucose 6-phosphate. ATP + D-Glucose <=> ADP + D-Glucose 6-phosphate (R00299, EC 2.7.1.2). Catalysed by glucokinase: Nwat_1220.

This pathway is Streptomycin biosynthesis - Nitrosococcus watsonii.
KEGG pathway nwa00521
Class: Metabolism > Biosynthesis of other secondary metabolites

Streptomycin is an aminocyclitol-aminoglycoside antibiotic produced by Streptomyces griseus. Streptomycin consists of aminocyclitol (streptidine), 6-deoxyhexose (streptose), and N-methyl-L-glucosamine moieties, which are formed by independent biosynthetic pathways. All of the moieties are derived from D-glucose. The streptidine moiety is synthesized via myo-inositol, which is then oxidized at C-1 and transaminated to give scyllo-inosamine. After phosphorylation, the compound is transamidinated by arginine. The same procedure is repeated at the C-3 position. The streptose moiety is made from D-glucose via a dTDP-glucose pathway. The exact biosynthetic route for the N-methyl-L-glucosamine moiety is unknown, though the biosynthetic gene cluster have been proposed.

Modules complete in this genome:
- dTDP-L-Rha biosynthesis, Glc-1P => dTDP-L-Rha (M00793)
